One subsystem of EMBL GEMs Jannaschia donghaensis CECT 7802, a genome-scale metabolic model of Jannaschia donghaensis CECT 7802: 13 reactions and 12 genes.
The model file names no subsystems; reactions are grouped by the subsystem or pathway that their identifiers have in BiGG, VMH, KEGG or MetaCyc, so a group may be only a fragment of its pathway.

reaction | equation | compartment | EC | gene rule | PMID
Glycolaldehyde dehydrogenase | Glycolaldehyde + H2O + NAD+ => Glycolate + 2 H+ + NADH | cytosol | 1.2.1.21 | WP_055084546.1 | -
Aminomethyltransferase | 5-Formyltetrahydrofolate + H+ => H2O + 5,10-Methenyltetrahydrofolate | cytosol | 2.1.2.10 | WP_055086930.1 or WP_083481238.1 | -
Methenyltetrahydrofolate cyclohydrolase | H2O + 5,10-Methenyltetrahydrofolate <=> 10-Formyltetrahydrofolate + H+ | cytosol | 3.5.4.9 | WP_055085021.1 or WP_055085023.1 | -
Methylenetetrahydrofolate dehydrogenase (NADP) | 5,10-Methylenetetrahydrofolate + NADP+ <=> 5,10-Methenyltetrahydrofolate + NADPH | cytosol | 1.5.1.5 | WP_055085021.1 | -
Tetrahydrofolate aminomethyltransferase | H2O + 5,10-Methenyltetrahydrofolate => 5-Formyltetrahydrofolate + H+ | cytosol | 2.1.2.10 | WP_055085116.1 | -
5 formethyltetrahydrofolate cyclo ligase | 5-Formyltetrahydrofolate + ATP => ADP + 5,10-Methenyltetrahydrofolate + Phosphate | cytosol | 6.3.3.2 | WP_083481238.1 | -
5-Formyltetrahydrofolate | 5-Formyltetrahydrofolate + L-Glutamate + H+ => 5,6,7,8-Tetrahydrofolate + N-Formyl-L-glutamate | cytosol | 2.1.2.5 | - | -
Formate-tetrahydrofolate ligase | ATP + Formate + 5,6,7,8-Tetrahydrofolate => 10-Formyltetrahydrofolate + ADP + Phosphate | cytosol | 6.3.4.3 | WP_055085023.1 | -
Glycine Cleavage System | Glycine + NAD+ + 5,6,7,8-Tetrahydrofolate => CO2 + 5,10-Methylenetetrahydrofolate + NADH + Ammonium | cytosol | 2.1.2.10 | WP_055084574.1 and WP_055086930.1 and WP_055087199.1 and WP_083481090.1 | -
Methylenetetrahydrofolate dehydrogenase  NAD | 5,10-Methylenetetrahydrofolate + NAD+ => 5,10-Methenyltetrahydrofolate + NADH | cytosol | 1.5.1.15 | WP_055082057.1 | -
5,10-methylenetetrahydrofolate reductase (NADH) | 2 H+ + 5,10-Methylenetetrahydrofolate + NADH => 5-Methyltetrahydrofolate + NAD+ | cytosol | 1.5.1.20 | WP_055084863.1 | -
5,10-methylenetetrahydrofolate reductase (NADH) | H+ + 5,10-Methylenetetrahydrofolate + NADH => 5-Methyltetrahydrofolate + NAD+ | cytosol | 1.5.1.20 | WP_055084863.1 | -
5 10 methylenetetrahydrofolatereductase  NADPH | 2 H+ + 5,10-Methylenetetrahydrofolate + NADPH => 5-Methyltetrahydrofolate + NADP+ | cytosol | 1.5.1.20 | WP_055083554.1 | -

Genes: WP_055086930.1, WP_083481238.1, WP_055085023.1, WP_055084546.1, WP_055084574.1, WP_055087199.1, WP_083481090.1, WP_055085021.1, WP_055082057.1, WP_055084863.1, WP_055083554.1, WP_055085116.1

Subsystem: Folate Metabolism